L-threonine degradation via propanoate pathway in Solidesulfovibrio carbinoliphilus subsp. oakridgensis

Class: Amino-acid degradation. Proteins placed by automatic annotation (unreviewed entries).

Sub-pathway: propanoate from L-threonine
Step 1 of 4: L-serine ammonia-lyase (EC 4.3.1.17). Genes: DFW101_1614 (G7Q6K9)
  L-serine = pyruvate + NH4(+) [RHEA:19169]
